# RNA processing > RNA surveillance > exosome complex > associated co-factor activities > RNA degradation surveillance factor (SOP1)

Organism: Petunia axillaris
Source: MapMan bin assignment (PLAZA 5.0)

Genes assigned to this bin (1):
- Peaxi162Scf00066g00427

Identifier: 16.4.1.2.4
Parent bin: RNA processing > RNA surveillance > exosome complex > associated co-factor activities
